CTP biosynthesis via de novo pathway in Octodon degus

Class: Pyrimidine metabolism. Proteins placed by automatic annotation (unreviewed entries).

Sub-pathway: CTP from UDP
Step 2 of 2: CTP synthase (glutamine hydrolyzing) (EC 6.3.4.2). Genes: Ctps2 (A0A6P3VBN0), Ctps1 (A0A6P6DPR5)
  UTP + L-glutamine + ATP + H2O = CTP + L-glutamate + ADP + phosphate + 2 H(+) [RHEA:26426]
